Organism: Trochodendron aralioides
Source: MapMan bin assignment (PLAZA 5.0)

Genes assigned to this bin (4):
TAR375G1146, TAR628G0709, TAR376G0469, TAR629G1262

MapMan bin: RNA biosynthesis > transcriptional regulation > transcriptional co-activator (P15)
Identifier: 15.5.53
Parent bin: RNA biosynthesis > transcriptional regulation
